A KEGG organism pathway
Organism: Gilliamella apis (Prokaryotes > Bacteria > other Gammaproteobacteria > Gilliamella)
Projected from a reference pathway through KEGG orthologs, so not all of it need apply to this organism.

Reaction sequence 1:
1) 5-Phospho-alpha-D-ribose 1-diphosphate <=> 1-(5-Phospho-D-ribosyl)-ATP. 1-(5-Phospho-D-ribosyl)-ATP + Diphosphate <=> ATP + 5-Phospho-alpha-D-ribose 1-diphosphate (R01071, EC 2.4.2.17). Catalysed by ATP phosphoribosyltransferase: hisG (RAM11_07655).
2) 1-(5-Phospho-D-ribosyl)-ATP => Phosphoribosyl-AMP. 1-(5-Phospho-D-ribosyl)-ATP + H2O <=> Phosphoribosyl-AMP + Diphosphate (R04035, EC 3.6.1.31). Catalysed by phosphoribosyl-AMP cyclohydrolase / phosphoribosyl-ATP pyrophosphohydrolase: hisIE (RAM11_07690).
3) Phosphoribosyl-AMP => 5-(5-Phospho-D-ribosylaminoformimino)-1-(5-phosphoribosyl)-imidazole-4-carboxamide. Phosphoribosyl-AMP + H2O <=> 5-(5-Phospho-D-ribosylaminoformimino)-1-(5-phosphoribosyl)-imidazole-4-carboxamide (R04037, EC 3.5.4.19). Catalysed by phosphoribosyl-AMP cyclohydrolase / phosphoribosyl-ATP pyrophosphohydrolase: hisIE.
4) 5-(5-Phospho-D-ribosylaminoformimino)-1-(5-phosphoribosyl)-imidazole-4-carboxamide <=> N-(5'-Phospho-D-1'-ribulosylformimino)-5-amino-1-(5''-phospho-D-ribosyl)-4-imidazolecarboxamide (R04640, EC 5.3.1.16). Catalysed by phosphoribosylformimino-5-aminoimidazole carboxamide ribotide isomerase: hisA (RAM11_07680).
5) N-(5'-Phospho-D-1'-ribulosylformimino)-5-amino-1-(5''-phospho-D-ribosyl)-4-imidazolecarboxamide => D-erythro-1-(Imidazol-4-yl)glycerol 3-phosphate. N-(5'-Phospho-D-1'-ribulosylformimino)-5-amino-1-(5''-phospho-D-ribosyl)-4-imidazolecarboxamide + L-Glutamine <=> D-erythro-1-(Imidazol-4-yl)glycerol 3-phosphate + 1-(5'-Phosphoribosyl)-5-amino-4-imidazolecarboxamide + L-Glutamate (R04558, EC 4.3.2.10). Catalysed by imidazole glycerol-phosphate synthase subunit HisF: hisF (RAM11_07685); imidazole glycerol-phosphate synthase subunit HisH: hisH (RAM11_07675).
6) D-erythro-1-(Imidazol-4-yl)glycerol 3-phosphate => 3-(Imidazol-4-yl)-2-oxopropyl phosphate. D-erythro-1-(Imidazol-4-yl)glycerol 3-phosphate <=> 3-(Imidazol-4-yl)-2-oxopropyl phosphate + H2O (R03457, EC 4.2.1.19). Catalysed by imidazoleglycerol-phosphate dehydratase / histidinol-phosphatase: hisB (RAM11_07670).
7) 3-(Imidazol-4-yl)-2-oxopropyl phosphate <=> L-Histidinol phosphate. L-Histidinol phosphate + 2-Oxoglutarate <=> 3-(Imidazol-4-yl)-2-oxopropyl phosphate + L-Glutamate (R03243, EC 2.6.1.9). Catalysed by histidinol-phosphate aminotransferase: RAM11_05900, hisC (RAM11_07665).
8) L-Histidinol phosphate => L-Histidinol. L-Histidinol phosphate + H2O <=> L-Histidinol + Orthophosphate (R03013, EC 3.1.3.15). Catalysed by imidazoleglycerol-phosphate dehydratase / histidinol-phosphatase: hisB.
9) L-Histidinol => L-Histidinal. L-Histidinol + NAD+ <=> L-Histidinal + NADH + H+ (R03012, EC 1.1.1.23). Catalysed by histidinol dehydrogenase: hisD (RAM11_07660).
10) L-Histidinal => L-Histidine. L-Histidinal + H2O + NAD+ <=> L-Histidine + NADH + H+ (R01163, EC 1.1.1.23). Catalysed by histidinol dehydrogenase: hisD.

Name of this pathway: Histidine metabolism - Gilliamella apis
KEGG pathway gaq00340
Class: Metabolism > Amino acid metabolism

Modules complete in this genome:
* Histidine biosynthesis, PRPP => histidine (M00026)
